Pathway: DNA replication - Jeongeupia wiesaeckerbachi
KEGG pathway jwk03030
Organism: Jeongeupia wiesaeckerbachi (Prokaryotes > Bacteria > Betaproteobacteria > Jeongeupia)
Projected from a reference pathway through KEGG orthologs, so not all of it need apply to this organism.
Only part of this genome's gene assignments is listed here.
Class: Genetic Information Processing > Replication and repair

## Genes
  ligA (R0382_002855): DNA ligase (NAD+) [K01972; EC 6.5.1.2]
  dnaB (R0382_002965): replicative DNA helicase [K02314; EC 5.6.2.3]
  dnaG (R0382_002041): DNA primase [K02316; EC 2.7.7.101]
  polA (R0382_001246): DNA polymerase I [K02335; EC 2.7.7.7]
  dnaE (R0382_002749): DNA polymerase III subunit alpha [K02337; EC 2.7.7.7]
  dnaN (R0382_001165): DNA polymerase III subunit beta [K02338; EC 2.7.7.7]
  holA (R0382_001486): DNA polymerase III subunit delta [K02340; EC 2.7.7.7]
  holB (R0382_002222): DNA polymerase III subunit delta' [K02341; EC 2.7.7.7]
  dnaX (R0382_000059): DNA polymerase III subunit gamma/tau [K02343; EC 2.7.7.7]
  rnhA (R0382_001888): ribonuclease HI [K03469; EC 3.1.26.4]
  rnhB (R0382_003032): ribonuclease HII [K03470; EC 3.1.26.4]
